Ubiquinone biosynthesis in Polymorphum gilvum SL003B-26A1

Genome GCF_000192745.1 (Alphaproteobacteria); 6 of 9 orthologous groups present.

- UbiA, 4-hydroxybenzoate polyprenyltransferase (COG0382; EC 2.5.1.39): SL003B_RS17235 (WP_013654147.1, 317 aa)
- UbiD, 3-polyprenyl-4-hydroxybenzoate decarboxylase catalytic subunit (COG0043; EC 4.1.1.98): SL003B_RS02825 (WP_013651314.1, 506 aa)
- UbiX, 3-polyprenyl-4-hydroxybenzoate decarboxylase partner subunit (COG0163; EC 2.5.1.129): SL003B_RS02830 (WP_013651315.1, 197 aa)
- UbiH, 2-polyprenyl-6-methoxyphenol hydroxylase (COG0654; EC 1.14.13.240): SL003B_RS00570 (WP_013650874.1, 412 aa), SL003B_RS03905 (WP_013651518.1, 557 aa), SL003B_RS05330 (WP_013651803.1, 442 aa), SL003B_RS08195 (WP_013652369.1, 397 aa), SL003B_RS09140 (WP_013652550.1, 644 aa), SL003B_RS09390 (WP_013652599.1, 761 aa), SL003B_RS11335 (WP_041375502.1, 407 aa), SL003B_RS13720 (WP_013653459.1, 389 aa), SL003B_RS15420 (WP_013653789.1, 540 aa), SL003B_RS15615 (WP_041375585.1, 430 aa), SL003B_RS15840 (WP_013653873.1, 391 aa)
- AarF, Probable protein kinase of UbiI (COG0661): SL003B_RS04445 (WP_013651624.1, 459 aa), SL003B_RS21830 (WP_013655044.1, 526 aa)
- UbiG, 2-polyprenyl-6-hydroxyphenol methylase (COG2227; EC 2.1.1.222): SL003B_RS01085 (WP_083812015.1, 207 aa), SL003B_RS02365 (WP_013651231.1, 252 aa), SL003B_RS12065 (WP_013653130.1, 232 aa), SL003B_RS12905 (WP_013653297.1, 412 aa), SL003B_RS14540 (WP_013653622.1, 197 aa), SL003B_RS23375 (WP_158306634.1, 608 aa)
Not found in this genome: UbiC (COG3161), COQ7 (COG2941), COQ4 (COG5031)
